Lipid IV(A) biosynthesis in Pontibacter fetidus

Class: Glycolipid biosynthesis. Proteins placed by automatic annotation (unreviewed entries).

Sub-pathway: lipid IV(A) from (3R)-3-hydroxytetradecanoyl-[acyl-carrier-protein] and UDP-N-acetyl-alpha-D-glucosamine
Step 2 of 6: UDP-3-O-acyl-N-acetylglucosamine deacetylase (EC 3.5.1.108); 3-hydroxyacyl-[acyl-carrier-protein] dehydratase (EC 4.2.1.59). Genes: lpxC (GWO68_09810, A0A6B2H1I0)
  a UDP-3-O-[(3R)-3-hydroxyacyl]-N-acetyl-alpha-D-glucosamine + H2O = a UDP-3-O-[(3R)-3-hydroxyacyl]-alpha-D-glucosamine + acetate [RHEA:67816]
  a (3R)-hydroxyacyl-[ACP] = a (2E)-enoyl-[ACP] + H2O [RHEA:13097]
Step 6 of 6: tetraacyldisaccharide 4'-kinase (EC 2.7.1.130). Genes: lpxK (GWO68_01015, A0A6B2GUI2)
  a lipid A disaccharide + ATP = a lipid IVA + ADP + H(+) [RHEA:67840]
